# Mycolic acid biosynthesis - Kocuria marina subsp. indica
KEGG pathway kii00074
Organism: Kocuria marina subsp. indica (Prokaryotes > Bacteria > Actinomycetota > Kocuria)
Genes are placed on KEGG's reference pathway by orthology. The organism may not use every step.
Only part of this genome's gene assignments is listed here.
Class: Metabolism > Lipid metabolism

Reactions
  Acetyl-CoA => Malonyl-CoA. ATP + Acetyl-CoA + HCO3- <=> ADP + Orthophosphate + Malonyl-CoA (R00742, EC 6.4.1.2). Catalysed by acetyl-CoA/propionyl-CoA/long-chain acyl-CoA carboxylase, biotin carboxylase, biotin carboxyl carrier protein: KocCE7_09150, KocCE7_11490.
  Malonyl-CoA + Acyl-carrier protein => Malonyl-[acyl-carrier protein]. Malonyl-CoA + Acyl-carrier protein <=> CoA + Malonyl-[acyl-carrier protein] (R01626, EC 2.3.1.39). Catalysed by [acyl-carrier-protein] S-malonyltransferase: KocCE7_05430.
  Very-long-chain acyl-CoA => Very-long-chain alpha-carboxyacyl-CoA. ATP + Very-long-chain acyl-CoA + HCO3- <=> ADP + Orthophosphate + Very-long-chain alpha-carboxyacyl-CoA (R13256, EC 6.4.1.-). Catalysed by acetyl-CoA/propionyl-CoA/long-chain acyl-CoA carboxylase, biotin carboxylase, biotin carboxyl carrier protein: KocCE7_09150, KocCE7_11490; propionyl-CoA/long-chain acyl-CoA carboxylase carboxyl transferase subunit: KocCE7_09080.
  Apo-[acyl-carrier protein] => Acyl-carrier protein. CoA + Apo-[acyl-carrier protein] <=> Adenosine 3',5'-bisphosphate + Acyl-carrier protein (R01625, EC 2.7.8.7). Catalysed by holo-[acyl-carrier protein] synthase: KocCE7_03350, KocCE7_11095.
